# beta-Alanine metabolism - Alistipes indistinctus
KEGG pathway ait00410
Organism: Alistipes indistinctus (Prokaryotes > Bacteria > Bacteroidota > Alistipes)
The steps and any description are KEGG's general ones. This genome's genes are matched to them by orthology.
Class: Metabolism > Metabolism of other amino acids

[Reactions]
- beta-Alanine => Pantothenate. ATP + (R)-Pantoate + beta-Alanine <=> AMP + Diphosphate + Pantothenate (R02473, EC 6.3.2.1). Catalysed by pantoate--beta-alanine ligase: panC (AI2BBH_07700).
- L-Aspartate => beta-Alanine. L-Aspartate <=> beta-Alanine + CO2 (R00489, EC 4.1.1.11, 4.1.1.15). Catalysed by aspartate 1-decarboxylase: panD (AI2BBH_07690); glutamate decarboxylase: AI2BBH_23050.
- 3-Aminopropanal => beta-Alanine. 3-Aminopropanal + NAD+ + H2O <=> beta-Alanine + NADH + H+ (R00904, EC 1.2.1.3). Catalysed by aldehyde dehydrogenase (NAD+): ywdH (AI2BBH_21020).
- 4-Aminobutyraldehyde => 4-Aminobutanoate. 4-Aminobutyraldehyde + NAD+ + H2O <=> 4-Aminobutanoate + NADH + H+ (R02549, EC 1.2.1.3). Catalysed by aldehyde dehydrogenase (NAD+): ywdH.
